Clusters of the STRING functional association network
Organism: Oryza barthii
Each line gives the genes, then the name.

A0A0D3ET47, A0A0D3G889, A0A0D3GJQ9, A0A0D3H035, A0A0D3H038, A0A0D3H5I1, A0A0D3HDU5, A0A0D3HDW9, A0A0D3HE02, A0A0D3HJB2 -> BTB/POZ and MATH domain-containing protein 1-6, and Zinc finger protein WIP
A0A0D3GJQ9, A0A0D3H038, A0A0D3H5I1, A0A0D3HDU5, A0A0D3HJB2 -> BTB/POZ domain, and BTB/POZ and MATH domain-containing protein 1-6
A0A0D3F3C4, A0A0D3H036, A0A0D3H5I2, A0A0D3HE09, A0A0D3HE30, A0A0D3HLM5 -> Nuclear microtubule, and Broad-Complex, Tramtrack and Bric a brac
A0A0D3F6Q4, A0A0D3FQP9, A0A0D3GD27, A0A0D3GFR1, A0A0D3GX92, A0A0D3GXM9, A0A0D3H2A9, A0A0D3HDX0, A0A0D3HDZ8, A0A0D3HE01 -> Protein SENSITIVE TO PROTON RHIZOTOXICITY 1/2, and BTB/POZ and MATH domain-containing protein 1-6
A0A0D3FQP9, A0A0D3GD27, A0A0D3GXM9, A0A0D3H2A9, A0A0D3HE01 -> BTB/POZ domain, and BTB/POZ and MATH domain-containing protein 1-6
A0A0D3F6Q4, A0A0D3GFR1, A0A0D3GX92, A0A0D3HDX0, A0A0D3HDZ8 -> Mixed, incl. Protein SENSITIVE TO PROTON RHIZOTOXICITY 1/2, and C2H2-type zinc-finger protein AZF1/2/3-like
A0A0D3F653, A0A0D3FMR5, A0A0D3H296, A0A0D3H6F3, A0A0D3HSL7 -> Mixed, incl. ABA/WDS induced protein, and Leucine-rich repeats, typical (most populated) subfamily
A0A0D3ES53, A0A0D3G0M0, A0A0D3HDX7, A0A0D3HGH1, A0A0D3HP65 -> Mixed, incl. Glycoside hydrolase, family 5, conserved site, and QWRF family
A0A0D3F458, A0A0D3FF88, A0A0D3FFY7, A0A0D3GXM2, A0A0D3H247, A0A0D3HDX3, A0A0D3HP61 -> Mixed, incl. BTB/POZ domain, and Positive regulation of hormone metabolic process
A0A0D3FJ13, A0A0D3FMK0, A0A0D3H4L7, A0A0D3HDV2, A0A0D3HDZ5 -> Mixed, incl. PDZ domain 6, and BTB/POZ domain
A0A0D3EUB2, A0A0D3FQQ1, A0A0D3G4V7, A0A0D3GL87, A0A0D3GXM7 -> Zinc finger, SIAH-type, and BPM, C-terminal
A0A0D3ELZ9, A0A0D3ERV1, A0A0D3F339, A0A0D3F794, A0A0D3FJB7, A0A0D3GCJ0, A0A0D3GGF8, A0A0D3HAF6, A0A0D3HN77, A0A0D3HP31 -> NET domain, and Cupin-like domain 8
A0A0D3ERV1, A0A0D3F794, A0A0D3FJB7, A0A0D3GGF8, A0A0D3HN77 -> Cupin-like domain 8, and NET domain
A0A0D3EIY5, A0A0D3EM82, A0A0D3ENT3, A0A0D3EXE7, A0A0D3EY34, A0A0D3FUX9, A0A0D3FYG8, A0A0D3FZQ8, A0A0D3G2Y6, A0A0D3GC90, A0A0D3GHK8, A0A0D3GPD8, A0A0D3GR63, A0A0D3GXQ5, A0A0D3GZM7, A0A0D3HAB7, A0A0D3HB81, A0A0D3HB83, A0A0D3HIP6, A0A0D3HN10, A0A0D3HTY9, A0A0D3HU62 -> Mixed, incl. RNA polymerase II CTD heptapeptide repeat kinase activity, and Transmembrane receptor protein tyrosine kinase activity
A0A0D3EXE7, A0A0D3EY34, A0A0D3FUX9, A0A0D3FYG8, A0A0D3G2Y6, A0A0D3GHK8, A0A0D3GZM7, A0A0D3HAB7, A0A0D3HB81, A0A0D3HB83, A0A0D3HIP6, A0A0D3HN10, A0A0D3HTY9, A0A0D3HU62 -> Mixed, incl. RNA polymerase II CTD heptapeptide repeat kinase activity, and Regulation of response to oxidative stress
A0A0D3GHK8, A0A0D3GZM7, A0A0D3HAB7, A0A0D3HB83, A0A0D3HIP6, A0A0D3HTY9, A0A0D3HU62 -> Mixed, incl. RNA polymerase II CTD heptapeptide repeat kinase activity, and Rust resistance kinase Lr10
A0A0D3GFF0, A0A0D3GJL3, A0A0D3GWP2, A0A0D3H8J5, A0A0D3HMA8 -> Mixed, incl. Pollen allergen Lol p2, and Response to nitric oxide
A0A0D3EIY5, A0A0D3EM82, A0A0D3ENT3, A0A0D3FZQ8, A0A0D3GC90, A0A0D3GR63 -> Mixed, incl. SET domain, and Rust resistance kinase Lr10
A0A0D3ENM8, A0A0D3F1Z7, A0A0D3FG10, A0A0D3FGS0, A0A0D3FR18, A0A0D3FW64, A0A0D3G3C0, A0A0D3G5X8, A0A0D3GN40, A0A0D3GPQ4, A0A0D3HF20, A0A0D3HGC0, A0A0D3HHG9, A0A0D3HQN4 -> GTPase GIMA/IAN/Toc, and Surface antigen D15-like
A0A0D3FG10, A0A0D3FGS0, A0A0D3FR18, A0A0D3G3C0, A0A0D3GN40, A0A0D3HQN4 -> Translocase of chloroplast Toc86/159, and Protein-transporting ATPase activity
A0A0D3FMI3, A0A0D3FRM2, A0A0D3FWB8, A0A0D3FZ75, A0A0D3GJ10, A0A0D3GM81 -> Response to carbon dioxide, and Mammalian uncoordinated homology 13, domain 2
A0A0D3ES41, A0A0D3EZC1, A0A0D3G6M4, A0A0D3GQL6, A0A0D3GT54, A0A0D3HHA4, A0A0D3HQ16, A0A0D3HRL7, A0A0D3HTF3, A0A0D3HVP7 -> Mixed, incl. INO80 complex, subunit Ies2, and EXPERA domain
A0A0D3G6M4, A0A0D3GQL6, A0A0D3HHA4, A0A0D3HQ16, A0A0D3HRL7 -> Mixed, incl. EXPERA domain, and SAM-dependent methyltransferase DRM
A0A0D3EIK4, A0A0D3EKC2, A0A0D3EPK0, A0A0D3EQ35, A0A0D3ER19, A0A0D3ESN8, A0A0D3EWW6, A0A0D3EY11, A0A0D3EZC9, A0A0D3F066, A0A0D3F7I8, A0A0D3F8F0, A0A0D3F966, A0A0D3F9L2, A0A0D3FAR8, A0A0D3FB31, A0A0D3FBR7, A0A0D3FCX7, A0A0D3FFL9, A0A0D3FGS1, A0A0D3FGU6, A0A0D3FGU9, A0A0D3FGV3, A0A0D3FHF7, A0A0D3FHX3, A0A0D3FLT7, A0A0D3FN43, A0A0D3FPY5, A0A0D3FQQ8, A0A0D3FQS3, A0A0D3FT20, A0A0D3FYN0, A0A0D3G3F9, A0A0D3G3X5, A0A0D3G5Q6, A0A0D3G6P0, A0A0D3G7Y6, A0A0D3G8L5, A0A0D3GBJ4, A0A0D3GC37, A0A0D3GE53, A0A0D3GE54, A0A0D3GE97, A0A0D3GGR5, A0A0D3GJY0, A0A0D3H6N1, A0A0D3H8E4, A0A0D3H8T8, A0A0D3HCA8, A0A0D3HE85, A0A0D3HJ30, A0A0D3HJ33, A0A0D3HQ80, A0A0D3HRK3, A0A0D3HRV0, A0A0D3HSX0, A0A0D3HVV5, A0A0D3HWU8 -> Heat shock protein 70 family, and HSP40/DnaJ peptide-binding
A0A0D3EIK4, A0A0D3EKC2, A0A0D3EQ35, A0A0D3ER19, A0A0D3ESN8, A0A0D3EWW6, A0A0D3EY11, A0A0D3F066, A0A0D3F7I8, A0A0D3F8F0, A0A0D3F966, A0A0D3F9L2, A0A0D3FAR8, A0A0D3FB31, A0A0D3FBR7, A0A0D3FCX7, A0A0D3FFL9, A0A0D3FGS1, A0A0D3FGU6, A0A0D3FGU9, A0A0D3FGV3, A0A0D3FHX3, A0A0D3FLT7, A0A0D3FN43, A0A0D3FPY5, A0A0D3FQQ8, A0A0D3FQS3, A0A0D3FT20, A0A0D3FYN0, A0A0D3G3X5, A0A0D3G5Q6, A0A0D3G6P0, A0A0D3G7Y6, A0A0D3G8L5, A0A0D3GBJ4, A0A0D3GC37, A0A0D3GE53, A0A0D3GE54, A0A0D3GE97, A0A0D3GGR5, A0A0D3GJY0, A0A0D3H6N1, A0A0D3H8E4, A0A0D3H8T8, A0A0D3HE85, A0A0D3HJ30, A0A0D3HQ80, A0A0D3HRK3, A0A0D3HRV0, A0A0D3HSX0, A0A0D3HVV5, A0A0D3HWU8 -> Heat shock protein 70 family, and Heat shock protein DnaJ, cysteine-rich domain
A0A0D3EIK4, A0A0D3EKC2, A0A0D3ESN8, A0A0D3EWW6, A0A0D3EY11, A0A0D3F066, A0A0D3F7I8, A0A0D3F8F0, A0A0D3F966, A0A0D3F9L2, A0A0D3FAR8, A0A0D3FB31, A0A0D3FBR7, A0A0D3FCX7, A0A0D3FFL9, A0A0D3FGS1, A0A0D3FGU9, A0A0D3FHX3, A0A0D3FLT7, A0A0D3FN43, A0A0D3FPY5, A0A0D3FQQ8, A0A0D3FQS3, A0A0D3FT20, A0A0D3FYN0, A0A0D3G3X5, A0A0D3G5Q6, A0A0D3G7Y6, A0A0D3G8L5, A0A0D3GBJ4, A0A0D3GC37, A0A0D3GE53, A0A0D3GE54, A0A0D3GE97, A0A0D3GGR5, A0A0D3GJY0, A0A0D3H6N1, A0A0D3H8E4, A0A0D3H8T8, A0A0D3HE85, A0A0D3HJ30, A0A0D3HQ80, A0A0D3HRK3, A0A0D3HRV0, A0A0D3HSX0, A0A0D3HVV5 -> Heat shock protein 70 family, and Heat shock protein DnaJ, cysteine-rich domain
A0A0D3EIK4, A0A0D3EKC2, A0A0D3ESN8, A0A0D3EWW6, A0A0D3EY11, A0A0D3F066, A0A0D3F8F0, A0A0D3F966, A0A0D3F9L2, A0A0D3FAR8, A0A0D3FB31, A0A0D3FBR7, A0A0D3FCX7, A0A0D3FFL9, A0A0D3FGS1, A0A0D3FGU9, A0A0D3FHX3, A0A0D3FLT7, A0A0D3FQQ8, A0A0D3FQS3, A0A0D3FT20, A0A0D3FYN0, A0A0D3G3X5, A0A0D3G5Q6, A0A0D3G7Y6, A0A0D3G8L5, A0A0D3GBJ4, A0A0D3GC37, A0A0D3GE53, A0A0D3GE54, A0A0D3GGR5, A0A0D3GJY0, A0A0D3H6N1, A0A0D3H8E4, A0A0D3H8T8, A0A0D3HJ30, A0A0D3HRK3, A0A0D3HRV0, A0A0D3HVV5 -> Heat shock protein 70 family, and Heat shock protein DnaJ, cysteine-rich domain
A0A0D3EIK4, A0A0D3EKC2, A0A0D3ESN8, A0A0D3EY11, A0A0D3F8F0, A0A0D3F9L2, A0A0D3FB31, A0A0D3FBR7, A0A0D3FCX7, A0A0D3FFL9, A0A0D3FGS1, A0A0D3FLT7, A0A0D3FQQ8, A0A0D3FQS3, A0A0D3FT20, A0A0D3FYN0, A0A0D3G3X5, A0A0D3G5Q6, A0A0D3G7Y6, A0A0D3G8L5, A0A0D3GC37, A0A0D3GE53, A0A0D3GE54, A0A0D3GGR5, A0A0D3GJY0, A0A0D3H6N1, A0A0D3H8E4, A0A0D3H8T8, A0A0D3HJ30, A0A0D3HRV0 -> Heat shock protein 70 family, and Heat shock protein DnaJ, cysteine-rich domain
A0A0D3EKC2, A0A0D3F8F0, A0A0D3F9L2, A0A0D3FB31, A0A0D3FBR7, A0A0D3FFL9, A0A0D3FGS1, A0A0D3FQS3, A0A0D3FT20, A0A0D3FYN0, A0A0D3G3X5, A0A0D3G5Q6, A0A0D3G7Y6, A0A0D3G8L5, A0A0D3GE53, A0A0D3GE54, A0A0D3GGR5, A0A0D3GJY0, A0A0D3H6N1, A0A0D3H8E4, A0A0D3H8T8, A0A0D3HJ30, A0A0D3HRV0 -> Heat shock protein 70 family, and Heat shock protein DnaJ, cysteine-rich domain
A0A0D3EKC2, A0A0D3F9L2, A0A0D3FBR7, A0A0D3FFL9, A0A0D3FGS1, A0A0D3FQS3, A0A0D3FT20, A0A0D3FYN0, A0A0D3G3X5, A0A0D3G5Q6, A0A0D3G8L5, A0A0D3GE53, A0A0D3GE54, A0A0D3GGR5, A0A0D3GJY0, A0A0D3H6N1, A0A0D3H8T8, A0A0D3HJ30 -> Heat shock protein 70 family, and Nucleotide exchange factor Fes1
A0A0D3F9L2, A0A0D3FBR7, A0A0D3FGS1, A0A0D3FQS3, A0A0D3FT20, A0A0D3G3X5, A0A0D3GE53, A0A0D3GE54, A0A0D3GGR5, A0A0D3GJY0, A0A0D3H8T8 -> Mixed, incl. Endoplasmic reticulum chaperone complex, and Nucleotide exchange factor Fes1
A0A0D3F9L2, A0A0D3FGS1, A0A0D3FQS3, A0A0D3G3X5, A0A0D3H8T8 -> Nucleotide exchange factor Fes1, and Regulation of apoptotic signaling pathway
A0A0D3ES41, A0A0D3EZC1, A0A0D3GT54, A0A0D3HTF3, A0A0D3HVP7 -> Mixed, incl. INO80 complex, subunit Ies2, and SET domain
A0A0D3F8F0, A0A0D3FB31, A0A0D3G7Y6, A0A0D3H8E4, A0A0D3HRV0 -> Chaperone DnaK, and Nuclear membrane fusion
A0A0D3EWW6, A0A0D3F966, A0A0D3FGU9, A0A0D3FHX3, A0A0D3HRK3 -> MreB/Mbl protein, and DnaJ C terminal domain
A0A0D3F7I8, A0A0D3FN43, A0A0D3FPY5, A0A0D3GE97, A0A0D3HE85, A0A0D3HQ80, A0A0D3HSX0 -> Mixed, incl. DnaJ central domain, and Endoplasmic reticulum chaperone BIP, nucleotide-binding domain
A0A0D3EQZ7, A0A0D3EZI1, A0A0D3FB93, A0A0D3FDN9, A0A0D3FW99, A0A0D3GC12, A0A0D3GDT2, A0A0D3GRK1, A0A0D3H7A7, A0A0D3HE66, A0A0D3HT97 -> Chaperonin Cpn60, conserved site, and Chaperonin Cpn20
A0A0D3EZI1, A0A0D3FDN9, A0A0D3FW99, A0A0D3GC12, A0A0D3GDT2, A0A0D3H7A7 -> Chaperonin Cpn60, conserved site, and Chaperonin Cpn20
A0A0D3EPH3, A0A0D3G132, A0A0D3GMS8, A0A0D3HB92, A0A0D3HRA4 -> Mixed, incl. PAN domain, and Protein of unknown function, DUF573
A0A0D3EM99, A0A0D3F933, A0A0D3FQK2, A0A0D3G1N2, A0A0D3G1Z9, A0A0D3G5D7, A0A0D3GA23, A0A0D3GZS0 -> Mixed, incl. GABA synthesis, release, reuptake and degradation, and TauD/TfdA-like domain
